# Two-component system - Ruminococcus albus
KEGG pathway ral02020
Organism: Ruminococcus albus (Prokaryotes > Bacteria > Clostridia > Ruminococcus)
Derived from the reference map by orthology, which does not show that the pathway is active here.
Only part of this genome's gene assignments is listed here.
Class: Environmental Information Processing > Signal transduction

## Interactions and regulation (reference wiring, genes placed by orthology)
  Key: -> activation, -| inhibition, => induced expression, =| repressed expression, --- binding, -+- dissociation, ..> indirect effect, -/- lost interaction, ... state change.
  Orthophosphate is linked to Rumal_1882 [phoR] (relation type not given)
  the complex of Rumal_0285 [cheA] + Rumal_1630 [mcp] -> Rumal_0080 [cheB] (phosphorylation)
  Rumal_0080 [cheB] -| Rumal_1630 [mcp] (demethylation)
  Rumal_0081 [cheR] -> Rumal_1630 [mcp] (methylation)

## Genes
  Rumal_0456: malic protein NAD-binding protein [K00027; EC 1.1.1.38]
  Rumal_0081: MCP methyltransferase, CheR-type [K00575; EC 2.1.1.80]
  Rumal_2200: Pectinesterase [K01051; EC 3.1.1.11]
  Rumal_0022: Cellulase [K01179; EC 3.2.1.4]
  Rumal_0505: glycoside hydrolase family 9 [K01179; EC 3.2.1.4]
  Rumal_0564: Cellulase [K01179; EC 3.2.1.4]
  Rumal_0764: glycoside hydrolase family 9 [K01179; EC 3.2.1.4]
  Rumal_0896: Cellulase [K01179; EC 3.2.1.4]
  Rumal_1049: glycoside hydrolase family 5 [K01179; EC 3.2.1.4]
  Rumal_1050: Cellulose 1,4-beta-cellobiosidase [K01179; EC 3.2.1.4]
  Rumal_1082: Cellulase [K01179; EC 3.2.1.4]
  Rumal_1083: Cellulase [K01179; EC 3.2.1.4]
  Rumal_1369: Cellulase [K01179; EC 3.2.1.4]
  Rumal_1569: Cellulase [K01179; EC 3.2.1.4]
  Rumal_1792: glycoside hydrolase family 5 [K01179; EC 3.2.1.4]
  Rumal_1845: Cellulase [K01179; EC 3.2.1.4]
  Rumal_2017: glycoside hydrolase family 5 [K01179; EC 3.2.1.4]
  Rumal_2447: glycoside hydrolase family 9 [K01179; EC 3.2.1.4]
  Rumal_2448: Cellulase [K01179; EC 3.2.1.4]
  Rumal_2636: Cellulase [K01179; EC 3.2.1.4]
  Rumal_2777: glycoside hydrolase family 5 [K01179; EC 3.2.1.4]
  Rumal_0216: glutamine synthetase catalytic region [K01915; EC 6.3.1.2]
  Rumal_2615: glutamine synthetase catalytic region [K01915; EC 6.3.1.2]
  Rumal_3296: type II secretion system protein E [K02283; EC 7.4.2.8]
  Rumal_0001: chromosomal replication initiator protein DnaA [K02313]
  Rumal_1630: methyl-accepting chemotaxis sensory transducer [K03406]
  Rumal_0285: CheA signal transduction histidine kinase [K03407; EC 2.7.13.3]
  Rumal_0080: CheB methylesterase [K03412; EC 3.1.1.61, 3.5.1.44]
  Rumal_0120: peptidase S1 and S6 chymotrypsin/Hap [K04771; EC 3.4.21.107]
  Rumal_1266: peptidase S1 and S6 chymotrypsin/Hap [K04771; EC 3.4.21.107]
  Rumal_2579: peptidase S1 and S6 chymotrypsin/Hap [K04771; EC 3.4.21.107]
  Rumal_0601: peptidase M15B and M15C DD-carboxypeptidase VanY/endolysin [K07260; EC 3.4.17.14]
  Rumal_1614: peptidase M15B and M15C DD-carboxypeptidase VanY/endolysin [K07260; EC 3.4.17.14]
  Rumal_2959: peptidase M15B and M15C DD-carboxypeptidase VanY/endolysin [K07260; EC 3.4.17.14]
  Rumal_3981: peptidase M15B and M15C DD-carboxypeptidase VanY/endolysin [K07260; EC 3.4.17.14]
  Rumal_1882: integral membrane sensor signal transduction histidine kinase [K07636; EC 2.7.13.3]
  Rumal_1505: integral membrane sensor signal transduction histidine kinase [K14982; EC 2.7.13.3]
  Rumal_2021: protein tyrosine phosphatase [K25307; EC 3.1.3.48]
